Organism: Halosimplex rubrum. Proteins placed by automatic annotation (unreviewed entries).

Sub-pathway: 5-phospho-alpha-D-ribose 1-diphosphate from D-ribose 5-phosphate (route I)
Step 1 of 1: ribose-phosphate diphosphokinase (EC 2.7.6.1). Genes: prs (HZS55_02595, A0A7D5P8C6)
  D-ribose 5-phosphate + ATP = 5-phospho-alpha-D-ribose 1-diphosphate + AMP + H(+) [RHEA:15609]

Pathway: 5-phospho-alpha-D-ribose 1-diphosphate biosynthesis (metabolic intermediate biosynthesis) in Halosimplex rubrum.
